# Protein modification > phosphorylation > protein aspartate phosphatase superfamily > FCP phosphatase families > subcluster H/CPL3-4 phosphatase

Organism: Oryza alta
Source: MapMan bin assignment (PLAZA 5.0)

Genes assigned to this bin (6):
GWHGAZTO034631, GWHGAZTO072851, GWHGAZTO064208, GWHGAZTO012189, GWHGAZTO072853, GWHGAZTO083541

Identifier: 18.4.26.1.6
Parent bin: Protein modification > phosphorylation > protein aspartate phosphatase superfamily > FCP phosphatase families
